AGORA2 Alistipes timonensis ERR2221390: Ubiquinone and other terpenoid-quinone biosynthesis
Organism: Alistipes timonensis ERR2221390
13 reactions.

1. Chorismate pyruvate lyase (CHRPL), EC 4.1.3.40
   chorismate => 4-hydroxybenzoate + Pyruvate  (cytosol)

2. Hydroxybenzoate octaprenyltransferase (HBZOPT), EC 2.5.1.39
   4-hydroxybenzoate + all-trans-Octaprenyl diphosphate => 3-Octaprenyl-4-hydroxybenzoate + Diphosphate  (cytosol)

3. Octaprenyl-hydroxybenzoate decarboxylase (OPHBDC), EC 4.1.1.-
   3-Octaprenyl-4-hydroxybenzoate + H+ => 2-Octaprenylphenol + CO2  (cytosol)

4. 2-Octaprenylphenol hydroxylase (anaerobic) (OPHHX3)
   2-Octaprenylphenol + 2 ATP + 3 H2O + NAD+ => 2-Octaprenyl-6-hydroxyphenol + 2 ADP + 3 H+ + NADH + 2 phosphate  (cytosol)

5. 2-octaprenyl-6-hydroxyphenol methylase (OHPHM), EC 2.1.1.222, 2.1.1.64
   2-Octaprenyl-6-hydroxyphenol + S-Adenosyl-L-methionine => 2-Octaprenyl-6-methoxyphenol + S-Adenosyl-L-homocysteine + H+  (cytosol)

6. 2-octaprenyl-6-methoxyphenol hydroxylase (anaerobic) (OMPHHX3), EC 1.14.13.-
   2-Octaprenyl-6-methoxyphenol + 2 ATP + 3 H2O + NAD+ => 2-Octaprenyl-6-methoxy-1,4-benzoquinol + 2 ADP + 3 H+ + NADH + 2 phosphate  (cytosol)

7. 2-Octaprenyl-6-methoxy-benzoquinol methylase (OMBZLM), EC 2.1.1.201
   2-Octaprenyl-6-methoxy-1,4-benzoquinol + S-Adenosyl-L-methionine => 2-Octaprenyl-3-methyl-6-methoxy- 1,4-benzoquinol + S-Adenosyl-L-homocysteine + H+  (cytosol)

8. 2-Octaprenyl-3-methyl-6-methoxy-1,4-benzoquinol hydroxylase (anaerobic) (OMMBLHX3), EC 1.14.13.-
   2-Octaprenyl-3-methyl-6-methoxy- 1,4-benzoquinol + 2 ATP + 3 H2O + NAD+ => 2-Octaprenyl-3-methyl-5-hydroxy-6-methoxy-1,4-benzoquinol + 2 ADP + 3 H+ + NADH + 2 phosphate  (cytosol)

9. 3-Dimethylubiquinonol 3-methyltransferase (DMQMT), EC 2.1.1.64
   2-Octaprenyl-3-methyl-5-hydroxy-6-methoxy-1,4-benzoquinol + S-Adenosyl-L-methionine => S-Adenosyl-L-homocysteine + H+ + Ubiquinol-8  (cytosol)

10. S-adenosylmethione:2-demthylmenaquinone methyltransferase (menaquinone 7), reversed (AMMQT7rev), EC 2.1.1.163
   S-Adenosyl-L-homocysteine + H+ + Menaquinone 7 => 2-Demethylmenaquinone 7 + S-Adenosyl-L-methionine  (cytosol)

11. 1,4-dihydroxy-2-naphthoate polyprenyltransferase (DHNAOT7), EC 2.5.1.74
   2-Demethylmenaquinone 7 + CO2 + NADH + Diphosphate => 1,4-Dihydroxy-2-naphthoate + all-trans-Heptaprenyl diphosphate + NAD+  (cytosol)

12. 1,4-dihydroxy-2-naphthoate octaprenyltransferase (DHNAOT4), EC 2.5.1.74
   1,4-Dihydroxy-2-naphthoate + H+ + all-trans-Octaprenyl diphosphate => 2-Demethylmenaquinol 8 + CO2 + Diphosphate  (cytosol)

13. S-adenosylmethione:2-demthylmenaquinole methyltransferase (menaquinone 8) (AMMQLT8), EC 2.1.1.163
   2-Demethylmenaquinol 8 + S-Adenosyl-L-methionine => S-Adenosyl-L-homocysteine + H+ + Menaquinol 8  (cytosol)